CTP biosynthesis via de novo pathway in Bartonella schoenbuchensis m07a

Class: Pyrimidine metabolism. Proteins placed by automatic annotation (unreviewed entries).

Sub-pathway: UDP from UMP (UMPK route)
Step 1 of 1: UMP kinase (EC 2.7.4.22). Genes: pyrH (m07a_04980, N6VCY8)
  UMP + ATP = UDP + ADP [RHEA:24400]

Sub-pathway: CTP from UDP
Step 2 of 2: CTP synthase (glutamine hydrolyzing) (EC 6.3.4.2). Genes: pyrG (m07a_04490, N6VEA8)
  UTP + L-glutamine + ATP + H2O = CTP + L-glutamate + ADP + phosphate + 2 H(+) [RHEA:26426]
  L-glutamine + H2O = L-glutamate + NH4(+) [RHEA:15889]
  UTP + NH4(+) + ATP = CTP + ADP + phosphate + 2 H(+) [RHEA:16597]
